Glycine, serine and threonine metabolism in Streptomyces fulvoviolaceus NRRL B 2870
Subsystem of EMBL GEMs Streptomyces fulvoviolaceus NRRL B 2870, a genome-scale metabolic model of Streptomyces fulvoviolaceus NRRL B 2870. It holds 3 reactions and 6 genes.
The model file names no subsystems; reactions are grouped by the subsystem or pathway that their identifiers have in BiGG, VMH, KEGG or MetaCyc, so a group may be only a fragment of its pathway.

- Betaine aldehyde + H2O + NAD+ => Glycine betaine + 2 H+ + NADH in the cytosol. Betaine-aldehyde dehydrogenase (EC 1.2.1.8), encoded by WP_030607290.1 or WP_030607569.1 or WP_030613398.1 or WP_052424938.1.
- Hydrogen sulfide + L-Serine => L-Cysteine + H2O in the cytosol. L-cysteine (EC 4.2.1.22), encoded by WP_030602791.1.
- Glycine + H+ + Lipoylprotein => CO2 + S Aminomethyldihydrolipoylprotein in the cytosol. Glycine-cleavage complex (EC 1.4.4.2), encoded by WP_030610023.1.